ECM-receptor interaction - Lutzomyia longipalpis
KEGG pathway lll04512
Organism: Lutzomyia longipalpis (Eukaryotes > Animals > Insects > Diptera)
The steps and any description are KEGG's general ones. This genome's genes are matched to them by orthology.
Only part of this genome's gene assignments is listed here.
Class: Environmental Information Processing > Signaling molecules and interaction

Interactions and regulation (reference wiring, genes placed by orthology)
* Key: -> activation, -| inhibition, => induced expression, =| repressed expression, --- binding, -+- dissociation, ..> indirect effect, -/- lost interaction, ... state change.
* 129790122 [COL2A]/129795008 [COL9A] -> mys
* LanB2 group (LanB2, LanB1, wb, LanA) -> mys
* 129790122 [COL2A]/129795008 [COL9A] -> mys
* LanB2 group -> mys
* LanB2 group -> mys
* Tsp -> mys
* 129790122 [COL2A]/129795008 [COL9A] -> mys
* 129790122 [COL2A]/129795008 [COL9A] -> mys
* LanB2 group -> mys
* LanB2 group -> 129786029 [SV2] group (129786029 [SV2], 129789478 [SV2], 129789630 [SV2], 129790889 [SV2], 129794049 [SV2])
* 129790122 [COL2A]/129795008 [COL9A] -> mys
* 129790122 [COL2A]/129795008 [COL9A] -> mys
* LanB2 group -> mys
* LanB2 group -> Dg
* LanB2 group -> mys

Genes
* Hml (129791535): von Willebrand factor [K03900]
* Tsp (129792860): thrombospondin 2/3/4/5 [K04659]
* LanB2 (129793472): laminin, gamma 1 [K05635]
* LanB1 (129797401): laminin, beta 1 [K05636]
* wb (129786190): laminin, alpha 1/2 [K05637]
* mys (129788967): integrin beta 1 [K05719]
* LanA (129792070): laminin, alpha 3/5 [K06240]
* 129786029: synaptic vesicle glycoprotein 2B-like [K06258]
* 129789478: synaptic vesicle glycoprotein 2C-like isoform X1 [K06258]
* 129789630: synaptic vesicle glycoprotein 2C-like [K06258]
* 129790889: putative transporter SVOPL [K06258]
* 129794049: synaptic vesicle glycoprotein 2C-like [K06258]
* Dg (129787489): dystroglycan 1 [K06265]
* 129795008: collagen type IX alpha [K08131]
* 129790122: collagen type II alpha [K19719]
